Flp/Tad pili in Haloglomus halophilum ZY41

Genome GCF_024298885.1 (Euryarchaeota); 2 of 12 orthologous groups present.

- TadB, Flp/Tad pilus assembly platform protein TadB (COG4965): NL114_RS05165 (WP_254823728.1, 678 aa)
- TadC, Flp/Tad pilus assembly platform protein TadC (COG2064): NL114_RS13845 (WP_254821510.1, 736 aa)
Not found in this genome: CpaA (COG4960), CpaB (COG3745), CpaC (COG4964), CpaE (COG4963), CpaF (COG4962), Flp (COG3847), RcpB (COG6008), TadD (COG5010), TadE (COG4961), TadF (COG6007)
